A KEGG organism pathway
Organism: Nocardia arthritidis (Prokaryotes > Bacteria > Actinomycetota > Nocardia)
The steps and any description are KEGG's general ones. This genome's genes are matched to them by orthology.
Only part of this genome's gene assignments is listed here.

## Reaction sequence 1
(1) Propanoyl-CoA => (S)-Methylmalonyl-CoA. ATP + Propanoyl-CoA + HCO3- <=> ADP + Orthophosphate + (S)-Methylmalonyl-CoA (R01859, EC 6.4.1.3). Catalysed by acetyl-CoA/propionyl-CoA/long-chain acyl-CoA carboxylase, biotin carboxylase, biotin carboxyl carrier protein: F5544_06770, F5544_38650; acetyl-CoA/propionyl-CoA carboxylase carboxyl transferase subunit: F5544_14425; propionyl-CoA/long-chain acyl-CoA carboxylase carboxyl transferase subunit: F5544_06795; acyl-CoA carboxylase epsilon subunit: F5544_06790.
(2) (S)-Methylmalonyl-CoA <=> (R)-Methylmalonyl-CoA. (R)-Methylmalonyl-CoA <=> (S)-Methylmalonyl-CoA (R02765, EC 5.1.99.1). Catalysed by methylmalonyl-CoA/ethylmalonyl-CoA epimerase: mce (F5544_07620).
(3) (R)-Methylmalonyl-CoA <=> Succinyl-CoA (R00833, EC 5.4.99.2). Catalysed by methylmalonyl-CoA mutase: F5544_20885, scpA (F5544_20890).

## Reaction sequence 2 (genes listed for only part of it)
(1) L-Leucine <=> 4-Methyl-2-oxopentanoate. L-Leucine + 2-Oxoglutarate <=> 4-Methyl-2-oxopentanoate + L-Glutamate (R01090, EC 2.6.1.42). Catalysed by branched-chain amino acid aminotransferase: F5544_10515, F5544_14885.
(2) 4-Methyl-2-oxopentanoate + Enzyme N6-(lipoyl)lysine => [Dihydrolipoyllysine-residue (2-methylpropanoyl)transferase] S-(3-methylbutanoyl)dihydrolipoyllysine. 4-Methyl-2-oxopentanoate + Thiamin diphosphate <=> 3-Methyl-1-hydroxybutyl-ThPP + CO2 (R07601, EC 1.2.4.4). Catalysed by 2-oxoisovalerate dehydrogenase E1 component subunit alpha: pdhA (F5544_07060); 2-oxoisovalerate dehydrogenase E1 component subunit beta: F5544_07055; 2-oxoisovalerate dehydrogenase E1 component: F5544_27610. Then: 3-Methyl-1-hydroxybutyl-ThPP + Enzyme N6-(lipoyl)lysine <=> [Dihydrolipoyllysine-residue (2-methylpropanoyl)transferase] S-(3-methylbutanoyl)dihydrolipoyllysine + Thiamin diphosphate (R07602, EC 1.2.4.4). Catalysed by 2-oxoisovalerate dehydrogenase E1 component subunit alpha: pdhA; 2-oxoisovalerate dehydrogenase E1 component subunit beta: F5544_07055; 2-oxoisovalerate dehydrogenase E1 component: F5544_27610.
(3) [Dihydrolipoyllysine-residue (2-methylpropanoyl)transferase] S-(3-methylbutanoyl)dihydrolipoyllysine => 3-Methylbutanoyl-CoA + Enzyme N6-(dihydrolipoyl)lysine. 3-Methylbutanoyl-CoA + Enzyme N6-(dihydrolipoyl)lysine <=> CoA + [Dihydrolipoyllysine-residue (2-methylpropanoyl)transferase] S-(3-methylbutanoyl)dihydrolipoyllysine (R04097, EC 2.3.1.168). Catalysed by 2-oxoisovalerate dehydrogenase E2 component (dihydrolipoyl transacylase): F5544_07045.
(4) Enzyme N6-(dihydrolipoyl)lysine => Enzyme N6-(lipoyl)lysine. Enzyme N6-(dihydrolipoyl)lysine + NAD+ <=> Enzyme N6-(lipoyl)lysine + NADH + H+ (R07618, EC 1.8.1.4). Catalysed by dihydrolipoyl dehydrogenase: lpdA (F5544_18910), lpdA (F5544_41940).
(5) From the product of step 3: 3-Methylbutanoyl-CoA => 3-Methylcrotonyl-CoA. 3-Methylbutanoyl-CoA + FAD <=> 3-Methylcrotonyl-CoA + FADH2 (R04095, EC 1.3.8.7). Catalysed by acyl-CoA dehydrogenase: F5544_02490, F5544_13345, F5544_14160, F5544_20640, F5544_21005, F5544_32395, F5544_35955, F5544_36165, F5544_42200, F5544_42430.
(6) 3-Methylcrotonyl-CoA => 3-Methylglutaconyl-CoA. ATP + 3-Methylcrotonyl-CoA + HCO3- <=> ADP + Orthophosphate + 3-Methylglutaconyl-CoA (R04138, EC 6.4.1.4). Catalysed by 3-methylcrotonyl-CoA carboxylase alpha subunit: F5544_40515; 3-methylcrotonyl-CoA carboxylase beta subunit: F5544_38645, F5544_40510.
(7) 3-Methylglutaconyl-CoA <=> (S)-3-Hydroxy-3-methylglutaryl-CoA. Reaction R02085.
(8) (S)-3-Hydroxy-3-methylglutaryl-CoA => Acetoacetate. (S)-3-Hydroxy-3-methylglutaryl-CoA <=> Acetyl-CoA + Acetoacetate (R01360, EC 4.1.3.4). Catalysed by hydroxymethylglutaryl-CoA lyase: F5544_37285.

## Further reactions
- 3-Methyl-2-oxobutanoic acid + Thiamin diphosphate => 2-Methyl-1-hydroxypropyl-ThPP. 3-Methyl-2-oxobutanoic acid + Thiamin diphosphate <=> 2-Methyl-1-hydroxypropyl-ThPP + CO2 (R07599, EC 1.2.4.4). Catalysed by 2-oxoisovalerate dehydrogenase E1 component subunit alpha: pdhA; 2-oxoisovalerate dehydrogenase E1 component subunit beta: F5544_07055; 2-oxoisovalerate dehydrogenase E1 component: F5544_27610.
- 2-Methyl-1-hydroxypropyl-ThPP + Enzyme N6-(lipoyl)lysine <=> [Dihydrolipoyllysine-residue (2-methylpropanoyl)transferase] S-(2-methylpropanoyl)dihydrolipoyllysine + Thiamin diphosphate (R07600, EC 1.2.4.4). Catalysed by 2-oxoisovalerate dehydrogenase E1 component subunit alpha: pdhA; 2-oxoisovalerate dehydrogenase E1 component subunit beta: F5544_07055; 2-oxoisovalerate dehydrogenase E1 component: F5544_27610.
- (S)-3-Methyl-2-oxopentanoic acid + Thiamin diphosphate => 2-Methyl-1-hydroxybutyl-ThPP. (S)-3-Methyl-2-oxopentanoic acid + Thiamin diphosphate <=> 2-Methyl-1-hydroxybutyl-ThPP + CO2 (R07603, EC 1.2.4.4). Catalysed by 2-oxoisovalerate dehydrogenase E1 component subunit alpha: pdhA; 2-oxoisovalerate dehydrogenase E1 component subunit beta: F5544_07055; 2-oxoisovalerate dehydrogenase E1 component: F5544_27610.
- Enzyme N6-(lipoyl)lysine + 2-Methyl-1-hydroxybutyl-ThPP => [Dihydrolipoyllysine-residue (2-methylpropanoyl)transferase] S-(2-methylbutanoyl)dihydrolipoyllysine + Thiamin diphosphate. 2-Methyl-1-hydroxybutyl-ThPP + Enzyme N6-(lipoyl)lysine <=> [Dihydrolipoyllysine-residue (2-methylpropanoyl)transferase] S-(2-methylbutanoyl)dihydrolipoyllysine + Thiamin diphosphate (R07604, EC 1.2.4.4). Catalysed by 2-oxoisovalerate dehydrogenase E1 component subunit alpha: pdhA; 2-oxoisovalerate dehydrogenase E1 component subunit beta: F5544_07055; 2-oxoisovalerate dehydrogenase E1 component: F5544_27610.
- [Dihydrolipoyllysine-residue (2-methylpropanoyl)transferase] S-(2-methylbutanoyl)dihydrolipoyllysine => (S)-2-Methylbutanoyl-CoA + Enzyme N6-(dihydrolipoyl)lysine. (S)-2-Methylbutanoyl-CoA + Enzyme N6-(dihydrolipoyl)lysine <=> CoA + [Dihydrolipoyllysine-residue (2-methylpropanoyl)transferase] S-(2-methylbutanoyl)dihydrolipoyllysine (R03174, EC 2.3.1.168). Catalysed by 2-oxoisovalerate dehydrogenase E2 component (dihydrolipoyl transacylase): F5544_07045.
- (S)-2-Methylbutanoyl-CoA => 2-Methylbut-2-enoyl-CoA. (S)-2-Methylbutanoyl-CoA + Acceptor <=> 2-Methylbut-2-enoyl-CoA + Reduced acceptor (R03172, EC 1.3.8.5, 1.3.8.7). Catalysed by acyl-CoA dehydrogenase: F5544_02490, F5544_13345, F5544_14160, F5544_20640, F5544_21005, F5544_32395, F5544_35955, F5544_36165, F5544_42200, F5544_42430; short-chain 2-methylacyl-CoA dehydrogenase: F5544_40520.
- 2-Methylbut-2-enoyl-CoA => (2S,3S)-3-Hydroxy-2-methylbutanoyl-CoA. (2S,3S)-3-Hydroxy-2-methylbutanoyl-CoA <=> 2-Methylbut-2-enoyl-CoA + H2O (R04204, EC 4.2.1.17). Catalysed by enoyl-CoA hydratase: F5544_07190, F5544_34830; 3-hydroxyacyl-CoA dehydrogenase / enoyl-CoA hydratase / 3-hydroxybutyryl-CoA epimerase: F5544_01515.
- (2S,3S)-3-Hydroxy-2-methylbutanoyl-CoA <=> 2-Methylacetoacetyl-CoA. (2S,3S)-3-Hydroxy-2-methylbutanoyl-CoA + NAD+ <=> 2-Methylacetoacetyl-CoA + NADH + H+ (R04203, EC 1.1.1.35). Catalysed by 3-hydroxyacyl-CoA dehydrogenase: F5544_39880; 3-hydroxyacyl-CoA dehydrogenase / enoyl-CoA hydratase / 3-hydroxybutyryl-CoA epimerase: F5544_01515.
- 2-Methylacetoacetyl-CoA => Propanoyl-CoA + Acetyl-CoA. Propanoyl-CoA + Acetyl-CoA <=> CoA + 2-Methylacetoacetyl-CoA (R00927, EC 2.3.1.16). Catalysed by acetyl-CoA acyltransferase: F5544_06175, F5544_21860, F5544_36985, F5544_44535.
- Acetyl-CoA <=> Acetoacetyl-CoA. 2 Acetyl-CoA <=> CoA + Acetoacetyl-CoA (R00238, EC 2.3.1.16, 2.3.1.9). Catalysed by acetyl-CoA C-acetyltransferase: F5544_01510, F5544_02735, F5544_02800, F5544_02820, F5544_07625, F5544_38930, F5544_43720, F5544_44045; acetyl-CoA acyltransferase: F5544_06175, F5544_21860, F5544_36985, F5544_44535.
- Acetyl-CoA + Acetoacetyl-CoA => (S)-3-Hydroxy-3-methylglutaryl-CoA. (S)-3-Hydroxy-3-methylglutaryl-CoA + CoA <=> Acetyl-CoA + H2O + Acetoacetyl-CoA (R01978, EC 2.3.3.10). Catalysed by hydroxymethylglutaryl-CoA synthase: F5544_04345, F5544_24660.
- [Dihydrolipoyllysine-residue (2-methylpropanoyl)transferase] S-(2-methylpropanoyl)dihydrolipoyllysine => 2-Methylpropanoyl-CoA + Enzyme N6-(dihydrolipoyl)lysine. 2-Methylpropanoyl-CoA + Enzyme N6-(dihydrolipoyl)lysine <=> CoA + [Dihydrolipoyllysine-residue (2-methylpropanoyl)transferase] S-(2-methylpropanoyl)dihydrolipoyllysine (R02662, EC 2.3.1.168). Catalysed by 2-oxoisovalerate dehydrogenase E2 component (dihydrolipoyl transacylase): F5544_07045.
- 2-Methylpropanoyl-CoA => 2-Methylprop-2-enoyl-CoA. 2-Methylpropanoyl-CoA + Acceptor <=> 2-Methylprop-2-enoyl-CoA + Reduced acceptor (R02661, EC 1.3.8.5, 1.3.8.7). Catalysed by acyl-CoA dehydrogenase: F5544_02490, F5544_13345, F5544_14160, F5544_20640, F5544_21005, F5544_32395, F5544_35955, F5544_36165, F5544_42200, F5544_42430; short-chain 2-methylacyl-CoA dehydrogenase: F5544_40520.
- 2-Methylprop-2-enoyl-CoA => (S)-3-Hydroxyisobutyryl-CoA. 2-Methylprop-2-enoyl-CoA + H2O <=> (S)-3-Hydroxyisobutyryl-CoA (R04224, EC 4.2.1.17). Catalysed by enoyl-CoA hydratase: F5544_07190, F5544_34830; 3-hydroxyacyl-CoA dehydrogenase / enoyl-CoA hydratase / 3-hydroxybutyryl-CoA epimerase: F5544_01515.
- (S)-3-Hydroxyisobutyrate <=> (S)-Methylmalonate semialdehyde. (S)-3-Hydroxyisobutyrate + NAD+ <=> (S)-Methylmalonate semialdehyde + NADH + H+ (R05066, EC 1.1.1.31). Catalysed by 3-hydroxyisobutyrate dehydrogenase: mmsB (F5544_07185), F5544_30750.
- (S)-Methylmalonate semialdehyde => Methylmalonate. (S)-Methylmalonate semialdehyde + NAD+ + H2O <=> Methylmalonate + NADH + H+ (R03869, EC 1.2.1.3). Catalysed by aldehyde dehydrogenase (NAD+): F5544_44145.
- 3-Methylcrotonyl-CoA <=> 3-Hydroxyisovaleryl-CoA. 3-Hydroxyisovaleryl-CoA <=> 3-Methylcrotonyl-CoA + H2O (R04137, EC 4.2.1.17). Catalysed by enoyl-CoA hydratase: F5544_07190, F5544_34830; 3-hydroxyacyl-CoA dehydrogenase / enoyl-CoA hydratase / 3-hydroxybutyryl-CoA epimerase: F5544_01515.
- Acetoacetate => Acetoacetyl-CoA. ATP + Acetoacetate + CoA <=> AMP + Diphosphate + Acetoacetyl-CoA (R01357, EC 6.2.1.16). Catalysed by acetoacetyl-CoA synthetase: F5544_40535.
- L-Valine <=> 3-Methyl-2-oxobutanoic acid. L-Valine + 2-Oxoglutarate <=> 3-Methyl-2-oxobutanoic acid + L-Glutamate (R01214, EC 2.6.1.42). Catalysed by branched-chain amino acid aminotransferase: F5544_10515, F5544_14885.
- 2-Methyl-3-oxopropanoate => Propanoyl-CoA. 2-Methyl-3-oxopropanoate + CoA + NAD+ <=> Propanoyl-CoA + CO2 + NADH + H+ (R00922, EC 1.2.1.27). Catalysed by malonate-semialdehyde dehydrogenase (acetylating) / methylmalonate-semialdehyde dehydrogenase: mmsA (F5544_07170), mmsA (F5544_32455).
- L-Isoleucine <=> (S)-3-Methyl-2-oxopentanoic acid. L-Isoleucine + 2-Oxoglutarate <=> (S)-3-Methyl-2-oxopentanoic acid + L-Glutamate (R02199, EC 2.6.1.42). Catalysed by branched-chain amino acid aminotransferase: F5544_10515, F5544_14885.
- L-3-Aminoisobutanoate <=> (S)-Methylmalonate semialdehyde. L-3-Aminoisobutanoate + 2-Oxoglutarate <=> (S)-Methylmalonate semialdehyde + L-Glutamate (R04188, EC 2.6.1.22). Catalysed by 4-aminobutyrate aminotransferase / (S)-3-amino-2-methylpropionate transaminase / 5-aminovalerate transaminase: gabT (F5544_17700).

The pathway described above: Valine, leucine and isoleucine degradation - Nocardia arthritidis
KEGG pathway nah00280
Class: Metabolism > Amino acid metabolism

## Modules complete in this genome
- Propanoyl-CoA metabolism, propanoyl-CoA => succinyl-CoA (M00741)
